# Carubv10016658m.g targets

Organism: Capsella rubella
Source: PlantRegMap
Method: promoter scan with the factor's binding motif, no further support

Genes with the motif in their promoter (114):
Carubv10000146m.g, Carubv10000224m.g, Carubv10000229m.g, Carubv10000320m.g, Carubv10000411m.g, Carubv10000565m.g, Carubv10000635m.g, Carubv10000989m.g, Carubv10001225m.g, Carubv10001394m.g, Carubv10001402m.g, Carubv10001493m.g, Carubv10001516m.g, Carubv10002044m.g, Carubv10002554m.g, Carubv10002853m.g, Carubv10003085m.g, Carubv10003171m.g, Carubv10003312m.g, Carubv10003644m.g, Carubv10003981m.g, Carubv10004387m.g, Carubv10004515m.g, Carubv10004686m.g, Carubv10004797m.g,
Carubv10004995m.g, Carubv10005118m.g, Carubv10005285m.g, Carubv10005517m.g, Carubv10006099m.g, Carubv10006168m.g, Carubv10006396m.g, Carubv10006471m.g, Carubv10006700m.g, Carubv10007183m.g, Carubv10007332m.g, Carubv10007466m.g, Carubv10008001m.g, Carubv10008913m.g, Carubv10009115m.g, Carubv10009555m.g, Carubv10009886m.g, Carubv10010148m.g, Carubv10010159m.g, Carubv10010516m.g, Carubv10010719m.g, Carubv10011170m.g, Carubv10011406m.g, Carubv10011451m.g, Carubv10011518m.g,
Carubv10011630m.g, Carubv10011702m.g, Carubv10011793m.g, Carubv10011808m.g, Carubv10012015m.g, Carubv10012292m.g, Carubv10013696m.g, Carubv10013862m.g, Carubv10013951m.g, Carubv10014409m.g, Carubv10015094m.g, Carubv10015134m.g, Carubv10015330m.g, Carubv10015535m.g, Carubv10015630m.g, Carubv10015691m.g, Carubv10015812m.g, Carubv10016356m.g, Carubv10016744m.g, Carubv10017204m.g, Carubv10017305m.g, Carubv10017369m.g, Carubv10017556m.g, Carubv10017575m.g, Carubv10017576m.g,
Carubv10017869m.g, Carubv10018051m.g, Carubv10018059m.g, Carubv10018151m.g, Carubv10018425m.g, Carubv10018731m.g, Carubv10019194m.g, Carubv10019586m.g, Carubv10019685m.g, Carubv10020501m.g, Carubv10020640m.g, Carubv10020676m.g, Carubv10020702m.g, Carubv10020989m.g, Carubv10021336m.g, Carubv10022554m.g, Carubv10023050m.g, Carubv10023634m.g, Carubv10023668m.g, Carubv10024719m.g, Carubv10024926m.g, Carubv10024966m.g, Carubv10025153m.g, Carubv10025223m.g, Carubv10025276m.g,
Carubv10025431m.g, Carubv10025542m.g, Carubv10025598m.g, Carubv10025724m.g, Carubv10026680m.g, Carubv10026907m.g, Carubv10027599m.g, Carubv10027894m.g, Carubv10027969m.g, Carubv10028095m.g, Carubv10028247m.g, Carubv10028339m.g, Carubv10028463m.g, Carubv10028526m.g
